Nucleotide Salvage Pathway in synthetic bacterium JCVI-Syn3A
Subsystem of sm00_JCVI-syn3A (BeeAnka/EFMlrs), a genome-scale metabolic model of synthetic bacterium JCVI-Syn3A. It holds 31 reactions and 15 genes.
The model file names no subsystems; reactions are grouped by the subsystem or pathway that their identifiers have in BiGG, VMH, KEGG or MetaCyc, so a group may be only a fragment of its pathway.

1. Purine-nucleoside phosphorylase (Adenosine) (PUNP1), EC 2.4.2.1
   Adenosine + Phosphate → Adenine + D-ribose 1-phosphate  (cytosol)
   Genes: MMSYN1_0747

2. Adenine phosphoribosyltransferase (ADPT), EC 2.4.2.7, 2.4.2.8
   Adenine + 5-Phospho-alpha-D-ribose 1-diphosphate → AMP + Diphosphate  (cytosol)
   Genes: MMSYN1_0413

3. Purine-nucleoside phosphorylase (Deoxyadenosine) (PUNP2), EC 2.4.2.1
   Deoxyadenosine + Phosphate ⇌ 2-Deoxy-D-ribose 1-phosphate + Adenine  (cytosol)
   Genes: MMSYN1_0747

4. Purine-nucleoside phosphorylase (Deoxyguanosine) (PUNP4), EC 2.4.2.1, 2.4.2.4
   Deoxyguanosine + Phosphate ⇌ 2-Deoxy-D-ribose 1-phosphate + Guanine  (cytosol)
   Genes: MMSYN1_0747

5. Guanine phosphoribosyltransferase (GUAPRT), EC 2.4.2.22, 2.4.2.7, 2.4.2.8
   Guanine + 5-Phospho-alpha-D-ribose 1-diphosphate → GMP + Diphosphate  (cytosol)
   Genes: MMSYN1_0216

6. Guanylate kinase (GMP:ATP) (GK1), EC 2.7.4.8
   ATP + GMP → ADP + GDP  (cytosol)
   Genes: MMSYN1_0203

7. 5'-nucleotidase (GMP) (NTD9), EC 3.1.3.5
   GMP + H2O → Guanosine + Phosphate  (cytosol)

8. Purine-nucleoside phosphorylase (Guanosine) (PUNP3), EC 2.4.2.1, 2.4.2.15
   Guanosine + Phosphate → Guanine + D-ribose 1-phosphate  (cytosol)
   Genes: MMSYN1_0747

9. Adenylate kinase (ADK1), EC 2.7.4.3
   AMP + ATP → 2 ADP  (cytosol)
   Genes: MMSYN1_0651

10. Ribonucleoside-diphosphate reductase (ADP) (RNDR1), EC 1.17.4.1
   ADP + Reduced thioredoxin → DADP + H2O + Oxidized thioredoxin  (cytosol)
   Genes: MMSYN1_0771 and MMSYN1_0772 and MMSYN1_0773

11. Deoxyadenylate kinase (DADK), EC 2.7.4.11, 2.7.4.13, 2.7.4.3
   ATP + DAMP → ADP + DADP  (cytosol)
   Genes: MMSYN1_0651

12. Ribonucleoside-diphosphate reductase (GDP) (RNDR2), EC 1.17.4.1
   GDP + Reduced thioredoxin → DGDP + H2O + Oxidized thioredoxin  (cytosol)
   Genes: MMSYN1_0771 and MMSYN1_0772 and MMSYN1_0773

13. Deoxyguanylate kinase (dGMP:ATP) (DGK1), EC 2.7.4.12, 2.7.4.13, 2.7.4.8
   ATP + DGMP ⇌ ADP + DGDP  (cytosol)
   Genes: MMSYN1_0203

14. RE2954 (PYK6)
   DGDP + H+ + Phosphoenolpyruvate → DGTP + Pyruvate  (cytosol)
   Genes: MMSYN1_0221

15. Pyruvate kinase(3) (PYK3), EC 2.7.1.40
   GDP + H+ + Phosphoenolpyruvate → GTP + Pyruvate  (cytosol)
   Genes: MMSYN1_0221

16. Uracil phosphoribosyltransferase (UPPRT), EC 2.4.2.9
   5-Phospho-alpha-D-ribose 1-diphosphate + Uracil → Diphosphate + UMP  (cytosol)
   Genes: MMSYN1_0798

17. UMP kinase (UMPK), EC 2.7.4.14, 2.7.4.22, 2.7.4.4
   ATP + UMP → ADP + UDP  (cytosol)
   Genes: MMSYN1_0537

18. Pyruvate kinase(2) (PYK2), EC 2.7.1.40
   H+ + Phosphoenolpyruvate + UDP → Pyruvate + UTP  (cytosol)
   Genes: MMSYN1_0221

19. Ribonucleoside-diphosphate reductase (UDP) (RNDR4), EC 1.17.4.1
   Reduced thioredoxin + UDP → DUDP + H2O + Oxidized thioredoxin  (cytosol)
   Genes: MMSYN1_0771 and MMSYN1_0772 and MMSYN1_0773

20. Cytidylate kinase (CMP) (CYTK1), EC 2.7.4.14, 2.7.4.25
   ATP + CMP → ADP + CDP  (cytosol)
   Genes: MMSYN1_0347

21. Pyruvate kinase(4) (PYK4), EC 2.7.1.40
   CDP + H+ + Phosphoenolpyruvate → CTP + Pyruvate  (cytosol)
   Genes: MMSYN1_0221

22. Ribonucleoside-diphosphate reductase (CDP) (RNDR3), EC 1.17.4.1
   CDP + Reduced thioredoxin → DCDP + H2O + Oxidized thioredoxin  (cytosol)
   Genes: MMSYN1_0771 and MMSYN1_0772 and MMSYN1_0773

23. Cytidylate kinase (dCMP) (CYTK2), EC 2.7.4.13, 2.7.4.14, 2.7.4.25
   ATP + DCMP → ADP + DCDP  (cytosol)
   Genes: MMSYN1_0347

24. DUTP diphosphatase (DUTPDP), EC 3.6.1.-, 3.6.1.23, 3.6.1.9
   DUTP + H2O → DUMP + H+ + Diphosphate  (cytosol)
   Genes: MMSYN1_0447

25. 5'-nucleotidase (dUMP) (NTD1), EC 3.1.3.5, 3.1.3.89
   DUMP + H2O → Deoxyuridine + Phosphate  (cytosol)

26. Deoxyuridine kinase (ATP:Deoxyuridine) (DURIK1), EC 2.7.1.145, 2.7.1.21
   ATP + Deoxyuridine → ADP + DUMP + H+  (cytosol)
   Genes: MMSYN1_0140

27. 5'-nucleotidase (dGMP) (NTD8), EC 3.1.3.5, 3.1.3.89
   DGMP + H2O → Deoxyguanosine + Phosphate  (cytosol)

28. 5'-nucleotidase (dAMP) (NTD6), EC 3.1.3.5, 3.1.3.89
   DAMP + H2O → Deoxyadenosine + Phosphate  (cytosol)

29. Nicotinate-nucleotide adenylyltransferase (NNATr), EC 2.7.7.1, 2.7.7.18
   ATP + H+ + Nicotinate D-ribonucleotide → Deamino-NAD+ + Diphosphate  (cytosol)
   Genes: MMSYN1_0380

30. Thymidine kinase (ATP:thymidine) (TMDK1), EC 2.7.1.145, 2.7.1.21
   ATP + Thymidine → ADP + DTMP + H+  (cytosol)
   Genes: MMSYN1_0140

31. 5'-nucleotidase (dTMP) (NTD5), EC 3.1.3.35, 3.1.3.5, 3.1.3.89
   DTMP + H2O → Phosphate + Thymidine  (cytosol)